Polypeptide chain elongation in Anaeromyxobacter diazotrophicus

Class: Protein biosynthesis. Proteins placed by automatic annotation (unreviewed entries).

Other members. Genes: efp (AMYX_03720, A0A7I9VGW3)
